A KEGG organism pathway
Organism: Flagellimonas maritima (Prokaryotes > Bacteria > Bacteroidota > Flagellimonas)
Projected from a reference pathway through KEGG orthologs, so not all of it need apply to this organism.

Reactions:
3-Hydroxy-3-(4-methylpent-3-en-1-yl)glutaryl-CoA => 7-Methyl-3-oxo-6-octenoyl-CoA. 3-Hydroxy-3-(4-methylpent-3-en-1-yl)glutaryl-CoA <=> 7-Methyl-3-oxo-6-octenoyl-CoA + Acetate (R08090, EC 4.1.3.4). Catalysed by hydroxymethylglutaryl-CoA lyase: hmgL (HME9304_00422).
7-Methyl-3-oxo-6-octenoyl-CoA => 5-Methylhex-4-enoyl-CoA. 7-Methyl-3-oxo-6-octenoyl-CoA + CoA <=> 5-Methylhex-4-enoyl-CoA + Acetyl-CoA (R08091, EC 2.3.1.16). Catalysed by acetyl-CoA acyltransferase: fadA (HME9304_00104).
5-Methyl-3-oxo-4-hexenoyl-CoA => 3-Methylcrotonyl-CoA. 5-Methyl-3-oxo-4-hexenoyl-CoA + CoA <=> 3-Methylcrotonyl-CoA + Acetyl-CoA (R08095, EC 2.3.1.16). Catalysed by acetyl-CoA acyltransferase: fadA.

This pathway is Pinene, camphor and geraniol degradation - Flagellimonas maritima.
KEGG pathway spon00907
Class: Metabolism > Metabolism of terpenoids and polyketides
